Pyridoxine 5'-phosphate biosynthesis in Alkanindiges hydrocarboniclasticus

Class: Cofactor biosynthesis. Proteins placed by automatic annotation (unreviewed entries).

Sub-pathway: pyridoxine 5'-phosphate from D-erythrose 4-phosphate
Step 2 of 5: 4-phosphoerythronate dehydrogenase (EC 1.1.1.290). Genes: pdxB (BKE30_02140, A0A1S8CY48)
  4-phospho-D-erythronate + NAD(+) = (R)-3-hydroxy-2-oxo-4-phosphooxybutanoate + NADH + H(+) [RHEA:18829]
Step 3 of 5: phosphoserine transaminase (EC 2.6.1.52). Genes: serC (BKE30_08835, A0A1S8CW72)
  O-phospho-L-serine + 2-oxoglutarate = 3-phosphooxypyruvate + L-glutamate [RHEA:14329]
  4-(phosphooxy)-L-threonine + 2-oxoglutarate = (R)-3-hydroxy-2-oxo-4-phosphooxybutanoate + L-glutamate [RHEA:16573]
Step 4 of 5: 4-hydroxythreonine-4-phosphate dehydrogenase (EC 1.1.1.262). Genes: pdxA (BKE30_02715, A0A1S8CWY0)
  4-(phosphooxy)-L-threonine + NAD(+) = 3-amino-2-oxopropyl phosphate + CO2 + NADH [RHEA:32275]
Step 5 of 5: pyridoxine 5'-phosphate synthase (EC 2.6.99.2). Genes: pdxJ (BKE30_07515, A0A1S8CUV7)
  3-amino-2-oxopropyl phosphate + 1-deoxy-D-xylulose 5-phosphate = pyridoxine 5'-phosphate + phosphate + 2 H2O + H(+) [RHEA:15265]
